Nonribosomal peptide structures - Mucispirillum schaedleri
KEGG pathway msch01054
Organism: Mucispirillum schaedleri (Prokaryotes > Bacteria > Deferribacterota > Mucispirillum)
Projected from a reference pathway through KEGG orthologs, so not all of it need apply to this organism.
Class: Metabolism > Metabolism of terpenoids and polyketides

[Genes]
- N508_000977: Aspartate racemase [K01779; EC 5.1.1.13]
